Organism: Marivibrio halodurans. Proteins placed by automatic annotation (unreviewed entries).

Sub-pathway: deamido-NAD(+) from nicotinate D-ribonucleotide
Step 1 of 1: nicotinate-nucleotide adenylyltransferase (EC 2.7.7.18). Genes: nadD (KAJ83_12345, A0A8J7V331)
  nicotinate beta-D-ribonucleotide + ATP + H(+) = deamido-NAD(+) + diphosphate [RHEA:22860]

Sub-pathway: NAD(+) from deamido-NAD(+) (L-Gln route)
Step 1 of 1: NAD(+) synthase (glutamine-hydrolyzing) (EC 6.3.5.1). Genes: nadE (KAJ83_08520, A0A8J7RZ87)
  deamido-NAD(+) + L-glutamine + ATP + H2O = L-glutamate + AMP + diphosphate + NAD(+) + H(+) [RHEA:24384]

Sub-pathway: iminoaspartate from L-aspartate (dehydrogenase route)
Step 1 of 1: aspartate dehydrogenase (EC 1.4.1.21). Genes: nadX (KAJ83_10650, A0A8J7SJ43), nadX (KAJ83_04090, A0A8J7SLE6)
  L-aspartate + NADP(+) + H2O = oxaloacetate + NH4(+) + NADPH + H(+) [RHEA:11784]
  L-aspartate + NAD(+) + H2O = oxaloacetate + NH4(+) + NADH + H(+) [RHEA:11788]
Step 1 of 1: aspartate dehydrogenase (EC 1.4.1.21). Genes: nadX (KAJ83_16350, A0A8J7SKN7)
  L-aspartate + NAD(+) + H2O = oxaloacetate + NH4(+) + NADH + H(+) [RHEA:11788]
  L-aspartate + NADP(+) + H2O = oxaloacetate + NH4(+) + NADPH + H(+) [RHEA:11784]

Sub-pathway: quinolinate from L-kynurenine
Step 3 of 3: 3-hydroxyanthranilate 3,4-dioxygenase (EC 1.13.11.6). Genes: nbaC (KAJ83_10640, A0A8J7SN75)
  3-hydroxyanthranilate + O2 = (2Z,4Z)-2-amino-3-carboxymuconate 6-semialdehyde [RHEA:17953]

Pathway: NAD(+) biosynthesis (cofactor biosynthesis) in Marivibrio halodurans.
